Organism: Algoriphagus kandeliae. Proteins placed by automatic annotation (unreviewed entries).

Sub-pathway: L-serine from 3-phospho-D-glycerate
Step 1 of 3: phosphoglycerate dehydrogenase (EC 1.1.1.95); 2-oxoglutarate reductase (EC 1.1.1.399). Genes: serA (E4S40_03680, A0A4Y9R1C5)
  (2R)-3-phosphoglycerate + NAD(+) = 3-phosphooxypyruvate + NADH + H(+) [RHEA:12641]
  (R)-2-hydroxyglutarate + NAD(+) = 2-oxoglutarate + NADH + H(+) [RHEA:49612]

Pathway: L-serine biosynthesis (amino-acid biosynthesis) in Algoriphagus kandeliae.
